MapMan bin: Protein homeostasis > ubiquitin-proteasome system > N-degron pathways > Pro/N-degron pathway > GID ubiquitination complex > component GID9
Species: Elaeis guineensis
Database: MapMan bin assignment (PLAZA 5.0)
Identifier: 19.2.1.3.1.9
Parent bin: Protein homeostasis > ubiquitin-proteasome system > N-degron pathways > Pro/N-degron pathway > GID ubiquitination complex

Genes assigned to this bin (2):
- p5.00_sc00056_p0015
- p5.00_sc00009_p0198
